Organism: Nicotiana attenuata

Inferred computationally, by protein orthology, from the curated rice pathway; names of forms and residue numbers follow that pathway's proteins.

Steps:

Step 1. Naringenin 3-dioxygenase
Equation: naringenin + O2 + 2OG => CO2 + SUCCA + dihydrokaempferol
Takes place in: cytosol
Catalysed by: F3H, flavanone 3-dioxygenase activity (EC 1.14.11.9)
Where:
  naringenin = (S)-naringenin
  2OG = 2-oxoglutarate(2-)
  SUCCA = succinate(2-)

Members (1): F3H

These steps make up the pathway: Flavonoid biosynthesis
Plant Reactome R-NAT-1119531; GO: flavonoid biosynthetic process (GO:0009813)

Part of: Secondary metabolism